Thiamine metabolism in Eggerthella lenta MR1n12
Subsystem of AGORA2 Eggerthella lenta MR1n12, a genome-scale metabolic model of Eggerthella lenta MR1n12, version 2.01. It holds 9 reactions and 22 genes.

1. 4-amino-5-hydroxymethyl-2-methylpyrimidine synthetase
   5-amino-1-(5-phospho-D-ribosyl)imidazole + H2O -> 4-Amino-5-hydroxymethyl-2-methylpyrimidine + glycolaldehyde + 0.5 O2 + phosphate  (cytosol)
   Genes: Eggerthella_lenta_MR1n12.CDS.1116_CDS or Eggerthella_lenta_MR1n12.CDS.1116
   MetaNetX MNXR80464

2. hydroxymethylpyrimidine kinase (ATP), EC 2.7.1.49
   4-Amino-5-hydroxymethyl-2-methylpyrimidine + ATP -> 4-Amino-2-methyl-5-phosphomethylpyrimidine + ADP + H+  (cytosol)
   Genes: Eggerthella_lenta_MR1n12.CDS.1113 or Eggerthella_lenta_MR1n12.CDS.1113_CDS
   MetaNetX MNXR2985

3. phosphomethylpyrimidine kinase, EC 2.7.4.7
   4-Amino-2-methyl-5-phosphomethylpyrimidine + ATP -> 2-Methyl-4-amino-5-hydroxymethylpyrimidine diphosphate + ADP  (cytosol)
   Genes: Eggerthella_lenta_MR1n12.CDS.1113_CDS or Eggerthella_lenta_MR1n12.CDS.1113
   MetaNetX MNXR69768

4. thiamine-phosphate diphosphorylase, EC 2.5.1.3
   2-Methyl-4-amino-5-hydroxymethylpyrimidine diphosphate + 4-Methyl-5-(2-phosphoethyl)-thiazole + H+ -> Diphosphate + Thiamin monophosphate  (cytosol)
   Genes: Eggerthella_lenta_MR1n12.CDS.1114 or Eggerthella_lenta_MR1n12.CDS.1114_CDS
   MetaNetX MNXR55960

5. 4-amino-2-methyl-5-phosphomethylpyrimidine synthetase
   5-amino-1-(5-phospho-D-ribosyl)imidazole + H2O + NAD+ -> 4-Amino-2-methyl-5-phosphomethylpyrimidine + 2 Formate + 3 H+ + NADH  (cytosol)
   MetaNetX MNXR68362

6. thiazole phosphate synthesis
   ATP + L-cysteine + 1-deoxy-D-xylulose 5-phosphate + L-tyrosine -> 4-Hydroxy-benzyl alcohol + 4-Methyl-5-(2-phosphoethyl)-thiazole + L-alanine + AMP + CO2 + H2O + H+ + Diphosphate  (cytosol)
   Genes: (Eggerthella_lenta_MR1n12.CDS.54 or Eggerthella_lenta_MR1n12.CDS.54_CDS) and (Eggerthella_lenta_MR1n12.CDS.56 or Eggerthella_lenta_MR1n12.CDS.56_CDS) and unknown genes and (Eggerthella_lenta_MR1n12.CDS.55 or Eggerthella_lenta_MR1n12.CDS.55_CDS) and (Eggerthella_lenta_MR1n12.CDS.118 or Eggerthella_lenta_MR1n12.CDS.118_CDS or Eggerthella_lenta_MR1n12.CDS.888_CDS or Eggerthella_lenta_MR1n12.CDS.888)
   MetaNetX MNXR69971

7. Thiamin Pyrophosphokinase (Ec 2.7.6.2)
   ATP + Thiamin -> AMP + H+ + Thiamine diphosphate  (cytosol)
   Genes: Eggerthella_lenta_MR1n12.CDS.1117 or Eggerthella_lenta_MR1n12.CDS.1117_CDS
   KEGG R00619; MetaNetX MNXR104886

8. thiaminase, EC 3.5.99.2
   H2O + Thiamin -> 4-Amino-5-hydroxymethyl-2-methylpyrimidine + 4-Methyl-5-(2-hydroxyethyl)-thiazole + H+  (cytosol)
   Genes: Eggerthella_lenta_MR1n12.CDS.1206 or Eggerthella_lenta_MR1n12.CDS.1206_CDS
   MetaNetX MNXR5106

9. hydroxyethylthiazole kinase, EC 2.7.1.50
   4-Methyl-5-(2-hydroxyethyl)-thiazole + ATP -> 4-Methyl-5-(2-phosphoethyl)-thiazole + ADP + H+  (cytosol)
   Genes: Eggerthella_lenta_MR1n12.CDS.1115_CDS or Eggerthella_lenta_MR1n12.CDS.1115
   MetaNetX MNXR2946

Genes: Eggerthella_lenta_MR1n12.CDS.1116_CDS, Eggerthella_lenta_MR1n12.CDS.1116, Eggerthella_lenta_MR1n12.CDS.1115_CDS, Eggerthella_lenta_MR1n12.CDS.1115, Eggerthella_lenta_MR1n12.CDS.1113, Eggerthella_lenta_MR1n12.CDS.1113_CDS, Eggerthella_lenta_MR1n12.CDS.54, Eggerthella_lenta_MR1n12.CDS.54_CDS, Eggerthella_lenta_MR1n12.CDS.56, Eggerthella_lenta_MR1n12.CDS.56_CDS, Eggerthella_lenta_MR1n12.CDS.55, Eggerthella_lenta_MR1n12.CDS.55_CDS, Eggerthella_lenta_MR1n12.CDS.118, Eggerthella_lenta_MR1n12.CDS.118_CDS, Eggerthella_lenta_MR1n12.CDS.888_CDS, Eggerthella_lenta_MR1n12.CDS.888, Eggerthella_lenta_MR1n12.CDS.1117, Eggerthella_lenta_MR1n12.CDS.1117_CDS, Eggerthella_lenta_MR1n12.CDS.1206, Eggerthella_lenta_MR1n12.CDS.1206_CDS, Eggerthella_lenta_MR1n12.CDS.1114, Eggerthella_lenta_MR1n12.CDS.1114_CDS